Porphyrin metabolism - Parabacteroides sp. CT06
KEGG pathway parc00860
Organism: Parabacteroides sp. CT06 (Prokaryotes > Bacteria > Bacteroidota > Parabacteroides)
Derived from the reference map by orthology, which does not show that the pathway is active here.
Class: Metabolism > Metabolism of cofactors and vitamins

## Cobalamin biosynthesis, cobyrinate a,c-diamide => cobalamin (module M00122, complete in this genome)
1. Cob(II)yrinate a,c diamide => Adenosyl cobyrinate a,c diamide. 2 ATP + 2 Cob(II)yrinate a,c diamide + [Reduced NADPH---hemoprotein reductase] <=> 2 Triphosphate + 2 Adenosyl cobyrinate a,c diamide + [Oxidized NADPH---hemoprotein reductase] (R12184, EC 2.5.1.17). Catalysed by cob(I)alamin adenosyltransferase: CI960_22635, CI960_09910.
2. Adenosyl cobyrinate a,c diamide => Adenosyl cobyrinate hexaamide. Adenosyl cobyrinate a,c diamide + 4 L-Glutamine + 4 ATP + 4 H2O <=> Adenosyl cobyrinate hexaamide + 4 L-Glutamate + 4 Orthophosphate + 4 ADP (R05225, EC 6.3.5.10). Catalysed by adenosylcobyric acid synthase: CI960_10995.
3. Adenosyl cobyrinate hexaamide => Adenosyl cobinamide. ATP + Adenosyl cobyrinate hexaamide + (R)-1-Aminopropan-2-ol <=> ADP + Orthophosphate + Adenosyl cobinamide (R07302, EC 6.3.1.10). Catalysed by adenosylcobinamide-phosphate synthase: cobD (CI960_03050).
4. Adenosyl cobinamide => Adenosyl cobinamide phosphate. Adenosyl cobinamide + ATP <=> Adenosyl cobinamide phosphate + ADP (R05221, EC 2.7.1.156). Catalysed by adenosylcobinamide kinase / adenosylcobinamide-phosphate guanylyltransferase: CI960_03040. Alternatively: Adenosyl cobinamide + GTP <=> Adenosyl cobinamide phosphate + GDP (R06558, EC 2.7.1.156). Catalysed by adenosylcobinamide kinase / adenosylcobinamide-phosphate guanylyltransferase: CI960_03040.
- Alternative to steps 3-4: Adenosyl cobyrinate hexaamide => Adenosyl cobinamide phosphate. Adenosyl cobyrinate hexaamide + D-1-Aminopropan-2-ol O-phosphate + ATP <=> Adenosyl cobinamide phosphate + ADP + Orthophosphate (R06529, EC 6.3.1.10). Catalysed by adenosylcobinamide-phosphate synthase: cobD.
5. Adenosyl cobinamide phosphate => Adenosine-GDP-cobinamide. Adenosyl cobinamide phosphate + GTP <=> Adenosine-GDP-cobinamide + Diphosphate (R05222, EC 2.7.7.62). Catalysed by adenosylcobinamide kinase / adenosylcobinamide-phosphate guanylyltransferase: CI960_03040.
6. New starting compound: Dimethylbenzimidazole => N1-(5-Phospho-alpha-D-ribosyl)-5,6-dimethylbenzimidazole. Nicotinate D-ribonucleotide + Dimethylbenzimidazole <=> Nicotinate + N1-(5-Phospho-alpha-D-ribosyl)-5,6-dimethylbenzimidazole + H+ (R04148, EC 2.4.2.21). Catalysed by nicotinate-nucleotide--dimethylbenzimidazole phosphoribosyltransferase: cobT (CI960_03035).
7. N1-(5-Phospho-alpha-D-ribosyl)-5,6-dimethylbenzimidazole => alpha-Ribazole. N1-(5-Phospho-alpha-D-ribosyl)-5,6-dimethylbenzimidazole + H2O <=> alpha-Ribazole + Orthophosphate (R04594, EC 3.1.3.73). Catalysed by alpha-ribazole phosphatase: cobC (CI960_03025).
8. Adenosine-GDP-cobinamide + alpha-Ribazole => Cobamide coenzyme. Cobamide coenzyme + GMP <=> Adenosine-GDP-cobinamide + alpha-Ribazole (R05223, EC 2.7.8.26). Catalysed by adenosylcobinamide-GDP ribazoletransferase: CI960_03030.

## Further reactions
- Sirohydrochlorin => Cobalt-sirohydrochlorin. Sirohydrochlorin + Cobalt ion <=> Cobalt-sirohydrochlorin + 2 H+ (R05807, EC 4.99.1.3). Catalysed by sirohydrochlorin cobaltochelatase: CI960_00140, CI960_09070, CI960_00135.
- Cobalt-sirohydrochlorin => Cobalt-factor III. Cobalt-sirohydrochlorin + S-Adenosyl-L-methionine <=> Cobalt-factor III + S-Adenosyl-L-homocysteine (R05808, EC 2.1.1.151). Catalysed by precorrin-2/cobalt-factor-2 C20-methyltransferase: CI960_08785.
- Cobalt-precorrin 5B => Cobalt-precorrin 6. Cobalt-precorrin 5B + S-Adenosyl-L-methionine <=> Cobalt-precorrin 6 + S-Adenosyl-L-homocysteine (R07773, EC 2.1.1.195). Catalysed by cobalt-precorrin-5B (C1)-methyltransferase: cbiD (CI960_09040).
- Cobalt-dihydro-precorrin 6 => Cobalt-precorrin 7. Cobalt-dihydro-precorrin 6 + S-Adenosyl-L-methionine <=> Cobalt-precorrin 7 + S-Adenosyl-L-homocysteine + CO2 (R07774, EC 2.1.1.196). Catalysed by precorrin-6B C5,15-methyltransferase / cobalt-precorrin-6B C5,C15-methyltransferase: CI960_09050.
- Cobalt-precorrin 7 => Cobalt-precorrin 8. Cobalt-precorrin 7 + S-Adenosyl-L-methionine <=> Cobalt-precorrin 8 + S-Adenosyl-L-homocysteine (R07775, EC 2.1.1.289). Catalysed by precorrin-6B C5,15-methyltransferase / cobalt-precorrin-6B C5,C15-methyltransferase: CI960_09050.
- Cobyrinate => Cob(II)yrinate a,c diamide. Cobyrinate + 2 L-Glutamine + 2 ATP + 2 H2O <=> Cob(II)yrinate a,c diamide + 2 L-Glutamate + 2 ADP + 2 Orthophosphate (R05815, EC 6.3.5.11). Catalysed by cobyrinic acid a,c-diamide synthase: CI960_07985.
- Precorrin 2 => Precorrin 3A. S-Adenosyl-L-methionine + Precorrin 2 <=> S-Adenosyl-L-homocysteine + Precorrin 3A + H+ (R03948, EC 2.1.1.130). Catalysed by precorrin-2/cobalt-factor-2 C20-methyltransferase: CI960_08785.
- Precorrin 6Y => Precorrin 8X. 2 S-Adenosyl-L-methionine + Precorrin 6Y <=> 2 S-Adenosyl-L-homocysteine + Precorrin 8X + CO2 (R05149, EC 2.1.1.132). Catalysed by precorrin-6B C5,15-methyltransferase / cobalt-precorrin-6B C5,C15-methyltransferase: CI960_09050.
- Hydrogenobyrinate => Hydrogenobyrinate a,c diamide. Hydrogenobyrinate + 2 L-Glutamine + 2 ATP + 2 H2O <=> Hydrogenobyrinate a,c diamide + 2 Orthophosphate + 2 L-Glutamate + 2 ADP (R05224, EC 6.3.5.9). Catalysed by cobyrinic acid a,c-diamide synthase: CI960_07985.
- L-Glutamate => L-Glutamyl-tRNA(Glu). tRNA(Glu) + L-Glutamate + ATP <=> L-Glutamyl-tRNA(Glu) + Diphosphate + AMP (R05578, EC 6.1.1.17). Catalysed by glutamyl-tRNA synthetase: CI960_17630.
- Hydroxymethylbilane => Uroporphyrinogen III. Hydroxymethylbilane <=> Uroporphyrinogen III + H2O (R03165, EC 4.2.1.75). Catalysed by uroporphyrinogen-III synthase: CI960_21455.
- Uroporphyrinogen III => Coproporphyrinogen III. Uroporphyrinogen III <=> Coproporphyrinogen III + 4 CO2 (R03197, EC 4.1.1.37). Catalysed by uroporphyrinogen decarboxylase: CI960_01960, CI960_01970.
- 12,18-Didecarboxysiroheme <=> Fe-coproporphyrin III (R12001). Catalysed by Fe-coproporphyrin III synthase: CI960_22280.
- Cob(I)yrinate a,c diamide => Adenosyl cobyrinate a,c diamide. Cob(I)yrinate a,c diamide + ATP <=> Adenosyl cobyrinate a,c diamide + Triphosphate (R05220, EC 2.5.1.17). Catalysed by cob(I)alamin adenosyltransferase: CI960_22635, CI960_09910.
- Uroporphyrinogen I => Coproporphyrinogen I. Uroporphyrinogen I <=> Coproporphyrinogen I + 4 CO2 (R04972, EC 4.1.1.37). Catalysed by uroporphyrinogen decarboxylase: CI960_01960, CI960_01970.
- Fe2+ => Fe3+. Oxygen + 4 Fe2+ + 4 H+ <=> 4 Fe3+ + 2 H2O (R00078, EC 1.16.3.1). Catalysed by bacterioferritin: CI960_11005.
- Cob(I)alamin => Cobamide coenzyme. ATP + Cob(I)alamin <=> Triphosphate + Cobamide coenzyme (R01492, EC 2.5.1.17). Catalysed by cob(I)alamin adenosyltransferase: CI960_22635, CI960_09910.
- L-Threonine O-3-phosphate => D-1-Aminopropan-2-ol O-phosphate. L-Threonine O-3-phosphate <=> D-1-Aminopropan-2-ol O-phosphate + CO2 (R06530, EC 4.1.1.81). Catalysed by threonine-phosphate decarboxylase: CI960_17880.
- Cobinamide => Adenosyl cobinamide. ATP + Cobinamide <=> Triphosphate + Adenosyl cobinamide (R07268, EC 2.5.1.17). Catalysed by cob(I)alamin adenosyltransferase: CI960_22635, CI960_09910.

## Modules complete in this genome
- Cobalamin biosynthesis, cobyrinate a,c-diamide => cobalamin (M00122)
